A KEGG organism pathway
Organism: Enterococcus faecium Aus0085 (Prokaryotes > Bacteria > Bacilli > Enterococcus)
Derived from the reference map by orthology, which does not show that the pathway is active here.

## Reactions
- Phylloquinone => Phylloquinol. Phylloquinone + NADH + H+ <=> Phylloquinol + NAD+ (R03816, EC 1.6.5.2). Catalysed by NAD(P)H dehydrogenase (quinone): EFAU085_02763.
- Menaquinone => Menaquinol. Menaquinone + H+ + NADH <=> Menaquinol + NAD+ (R02964, EC 1.6.5.2). Catalysed by NAD(P)H dehydrogenase (quinone): EFAU085_02763.

## Compounds on the reference map, across all species
L-Tyrosine; 4-Hydroxybenzoate; p-Coumaroyl-CoA; Chorismate; Geranyl diphosphate; Geranylgeranyl diphosphate; Ubiquinol; Ubiquinone; trans-Cinnamate; Homogentisate; 4-Coumarate; Menaquinone; Isochorismate; 3-(4-Hydroxyphenyl)pyruvate; Phylloquinone; alpha-Tocopherol; gamma-Tocopherol; 2-Succinylbenzoate; 4-Hydroxybenzoyl-CoA; 2-Succinylbenzoyl-CoA; Phylloquinol; 1,4-Dihydroxy-2-naphthoate; (R)-3-(4-Hydroxyphenyl)lactate; 4-(beta-D-Glucosyloxy)benzoate; all-trans-Nonaprenyl diphosphate; Phytyl diphosphate; 2-Polyprenylphenol; (1R,6R)-6-Hydroxy-2-succinylcyclohexa-2,4-diene-1-carboxylate; Menaquinol; all-trans-Polyprenyl diphosphate; 4-Hydroxy-3-polyprenylbenzoate; Vitamin K1 epoxide; Spirodilactone; Geranylhydroquinone; 2-Phytyl-1,4-naphthoquinone; delta-Tocopherol; beta-Tocopherol; alpha-Tocotrienol; beta-Tocotrienol; gamma-Tocotrienol; delta-Tocotrienol; 1,4-Dihydroxy-2-naphthoyl-CoA; 2-Methyl-6-phytylquinol; 2,3-Dimethyl-5-phytylquinol; 2-Succinyl-5-enolpyruvyl-6-hydroxy-3-cyclohexene-1-carboxylate; Plastoquinol-9; Futalosine; Dehypoxanthine futalosine; Cyclic dehypoxanthine futalosine; 1,4-Dihydroxy-6-naphthoate; Shikonin; 2-Polyprenyl-6-hydroxyphenol; 2-Polyprenyl-6-methoxyphenol; 3,4-Dihydroxy-5-polyprenylbenzoate; 3-Methoxy-4-hydroxy-5-polyprenylbenzoate; 2-Polyprenyl-3-methyl-6-methoxy-1,4-benzoquinone; 2-Polyprenyl-3-methyl-5-hydroxy-6-methoxy-1,4-benzoquinone; 2-Methyl-6-solanyl-1,4-benzoquinol; Geranyl-hydroxybenzoate; 3''-Hydroxy-geranylhydroquinone; Deoxyshikonin; Dihydroechinofuran; Dihydroshikonofuran; Demethylmenaquinol; 2-Methoxy-6-all-trans-polyprenyl-1,4-benzoquinol; 5-Methoxy-2-methyl-3-(all-trans-polyprenyl)benzene-1,4-diol; 2,3-Epoxymenaquinone; 6-Geranylgeranyl-2-methylbenzene-1,4-diol; 6-Geranylgeranyl-2,3-dimethylbenzene-1,4-diol; 3-[(1-Carboxyvinyl)oxy]benzoate; 6-Amino-6-deoxyfutalosine; Demethylphylloquinol; 3-Demethylubiquinol; 2-Carboxy-1,4-naphthoquinone

The pathway described above: Ubiquinone and other terpenoid-quinone biosynthesis - Enterococcus faecium Aus0085
KEGG pathway efau00130
Class: Metabolism > Metabolism of cofactors and vitamins

Ubiquinone (UQ), also called coenzyme Q, and plastoquinone (PQ) are electron carriers in oxidative phosphorylation and photosynthesis, respectively. The quinoid nucleus of ubiquinone is derived from the shikimate pathway; 4-hydroxybenzoate is directly formed from chorismate in bacteria, while it can be formed from either chorismate or tyrosine in yeast. The following biosynthesis of terpenoid moiety involves reactions of prenylation, decarboxylation, and three hydroxylations alternating with three methylations. The order of these reactions are somewhat different between bacteria and yeast. Phylloquinone (vitamin K1), menaquinone (vitamin K2), and tocopherol (vitamin E) are fat-soluble vitamins. Phylloquinone is a compound present in all photosynthetic plants serving as a cofactor for photosystem I-mediated electron transport. Menaquinone is an obligatory component of the electron-transfer pathway in bacteria.

## Related pathways
- Oxidative phosphorylation; Phenylalanine, tyrosine and tryptophan biosynthesis; Terpenoid backbone biosynthesis
